Lysine degradation - Leptothrix cholodnii
KEGG pathway lch00310
Organism: Leptothrix cholodnii (Prokaryotes > Bacteria > Betaproteobacteria > Leptothrix)
Genes are placed on KEGG's reference pathway by orthology. The organism may not use every step.
Class: Metabolism > Amino acid metabolism

[Reactions]
- 5-Aminopentanoate <=> 5-Oxopentanoate. 5-Aminopentanoate + 2-Oxoglutarate <=> 5-Oxopentanoate + L-Glutamate (R02274, EC 2.6.1.48). Catalysed by 4-aminobutyrate aminotransferase / (S)-3-amino-2-methylpropionate transaminase / 5-aminovalerate transaminase: Lcho_2002.
- 5-Oxopentanoate <=> Glutarate. 5-Oxopentanoate + NAD+ + H2O <=> Glutarate + NADH + H+ (R02401, EC 1.2.1.20). Catalysed by succinate-semialdehyde dehydrogenase / glutarate-semialdehyde dehydrogenase: Lcho_0856, Lcho_2003.
- Glutarate => Glutaryl-CoA. Glutarate + Succinyl-CoA <=> Glutaryl-CoA + Succinate (R13035, EC 2.8.3.-). Catalysed by glutaryl-CoA transferase: Lcho_0846, Lcho_2579.
- Glutaryl-CoA => Crotonoyl-CoA. Glutaryl-CoA + Electron-transferring flavoprotein <=> Crotonoyl-CoA + Reduced electron-transferring flavoprotein + CO2 (R02488, EC 1.3.8.6). Catalysed by glutaryl-CoA dehydrogenase: Lcho_1193.
- Crotonoyl-CoA => (S)-3-Hydroxybutanoyl-CoA. (S)-3-Hydroxybutanoyl-CoA <=> Crotonoyl-CoA + H2O (R03026, EC 4.2.1.17). Catalysed by enoyl-CoA hydratase: Lcho_0266.
- Acetoacetyl-CoA => Acetyl-CoA. 2 Acetyl-CoA <=> CoA + Acetoacetyl-CoA (R00238, EC 2.3.1.9). Catalysed by acetyl-CoA C-acetyltransferase: Lcho_0040, Lcho_2086, Lcho_2370, Lcho_3854, Lcho_4205.
- L-2-Aminoadipate 6-semialdehyde <=> L-2-Aminoadipate (R13037). Catalysed by L-aminoadipate-semialdehyde dehydrogenase: Lcho_0565.
- [Dihydrolipoyllysine-residue succinyltransferase] S-glutaryldihydrolipoyllysine => Glutaryl-CoA. Glutaryl-CoA + Enzyme N6-(dihydrolipoyl)lysine <=> CoA + [Dihydrolipoyllysine-residue succinyltransferase] S-glutaryldihydrolipoyllysine (R02571, EC 2.3.1.61). Catalysed by 2-oxoglutarate dehydrogenase E2 component (dihydrolipoamide succinyltransferase): Lcho_2883.
- Enzyme N6-(dihydrolipoyl)lysine => Enzyme N6-(lipoyl)lysine. Enzyme N6-(dihydrolipoyl)lysine + NAD+ <=> Enzyme N6-(lipoyl)lysine + NADH + H+ (R07618, EC 1.8.1.4). Catalysed by dihydrolipoyl dehydrogenase: Lcho_1648, Lcho_2881.
- Acetoacetate + Butanoyl-CoA => Acetoacetyl-CoA. Butanoyl-CoA + Acetoacetate <=> Butanoic acid + Acetoacetyl-CoA (R01365, EC 2.8.3.9). Catalysed by acetate CoA/acetoacetate CoA-transferase alpha subunit: Lcho_2490; acetate CoA/acetoacetate CoA-transferase beta subunit: Lcho_2491.
- D-Lysine <=> 6-Amino-2-oxohexanoate. D-Lysine + 2-Oxo acid <=> 6-Amino-2-oxohexanoate + D-Amino acid (R02851, EC 2.6.1.21). Catalysed by D-alanine transaminase: Lcho_4238.
- 4-Trimethylammoniobutanal => 4-Trimethylammoniobutanoate. 4-Trimethylammoniobutanal + NAD+ + H2O <=> 4-Trimethylammoniobutanoate + NADH + H+ (R03283, EC 1.2.1.3). Catalysed by aldehyde dehydrogenase (NAD+): Lcho_0928.
